Glutathione metabolism in [Enterobacter] lignolyticus SCF1

Class: Sulfur metabolism. Proteins placed by automatic annotation (unreviewed entries).

Member: gamma-glutamyltransferase (EC 2.3.2.2); glutathione gamma-glutamate hydrolase (EC 3.4.19.13). Genes: Entcl_0299 (E3GAZ6)
  an N-terminal (5-L-glutamyl)-[peptide] + an alpha-amino acid = 5-L-glutamyl amino acid + an N-terminal L-alpha-aminoacyl-[peptide] [RHEA:23904]
  an S-substituted glutathione + H2O = an S-substituted L-cysteinylglycine + L-glutamate [RHEA:59468]
  glutathione + H2O = L-cysteinylglycine + L-glutamate [RHEA:28807]
